Organism: Beijerinckia indica sub indica ATCC 9039, genome GCF_000019845.1 (Alphaproteobacteria); 5 of 8 orthologous groups of one pathway present.

- PdxB, 4-phosphoerythronate dehydrogenase (COG1052; EC 1.1.1.290): BIND_RS02600 (WP_012383521.1, 331 aa), BIND_RS03205 (WP_012383630.1, 307 aa), BIND_RS05545 (WP_012384091.1, 322 aa)
- dxs, Deoxyxylulose-5-phosphate synthase (COG1154; EC 2.2.1.7): BIND_RS09170 (WP_012384796.1, 642 aa)
- pdxA, 4-hydroxy-L-threonine phosphate dehydrogenase PdxA (COG1995; EC 1.1.1.262): BIND_RS16840 (WP_012386225.1, 337 aa)
- pdxJ, Pyridoxine 5'-phosphate synthase PdxJ (COG0854; EC 2.6.99.2): BIND_RS12360 (WP_012385406.1, 260 aa)
- pdxH, Pyridoxine/pyridoxamine 5'-phosphate oxidase (COG0259; EC 1.4.3.5): BIND_RS05625 (WP_041777947.1, 204 aa)
Not found in this genome: pdxK (COG2240), SNZ1 (COG0214), SNZ2 (COG0311)

Pathway or system: Pyridoxal phosphate biosynthesis.
